Organism: Zea mays
Source: MapMan bin assignment (MapMan store resource 537)

Genes assigned to this bin (6):
LOC100193025, LOC100280258, LOC100281551, LOC732786, LOC732787, LOC732847

MapMan bin: Cell wall organisation > lignin > monolignol conjugation and polymerization > lignin laccase
Identifier: 21.6.2.2
Parent bin: Cell wall organisation > lignin > monolignol conjugation and polymerization
